Organism: Corynebacterium timonense. Proteins placed by automatic annotation (unreviewed entries).

Sub-pathway: phenylpyruvate from prephenate
Step 1 of 1: prephenate dehydratase (EC 4.2.1.51). Genes: pheA (SAMN04488539_2409, A0A1H1V3U8)
  prephenate + H(+) = 3-phenylpyruvate + CO2 + H2O [RHEA:21648]

Pathway: L-phenylalanine biosynthesis (amino-acid biosynthesis) in Corynebacterium timonense.
